# Fatty acid degradation - Staphylococcus cohnii
KEGG pathway scoh00071
Organism: Staphylococcus cohnii (Prokaryotes > Bacteria > Bacilli > Staphylococcus)
Projected from a reference pathway through KEGG orthologs, so not all of it need apply to this organism.
Only part of this genome's gene assignments is listed here.
Class: Metabolism > Lipid metabolism

Reactions
* 3-Oxohexanoyl-CoA <=> Butanoyl-CoA + Acetyl-CoA. Acetyl-CoA + Butanoyl-CoA <=> CoA + 3-Oxohexanoyl-CoA (R01177, EC 2.3.1.9). Catalysed by acetyl-CoA C-acetyltransferase: BZ166_02665, BZ166_06250.
* Acetoacetyl-CoA <=> Acetyl-CoA. 2 Acetyl-CoA <=> CoA + Acetoacetyl-CoA (R00238, EC 2.3.1.9). Catalysed by acetyl-CoA C-acetyltransferase: BZ166_02665, BZ166_06250.
* Glutaryl-CoA => Crotonoyl-CoA. Glutaryl-CoA + FAD <=> FADH2 + Crotonoyl-CoA + CO2 (R02487, EC 1.3.8.6). Catalysed by glutaryl-CoA dehydrogenase: BZ166_04295.
* Aldehyde <=> Fatty acid. Aldehyde + NAD+ + H2O <=> Fatty acid + NADH + H+ (R00631, EC 1.2.1.3). Catalysed by aldehyde dehydrogenase (NAD+): BZ166_02825, BZ166_05475.
